One carbon pool by folate in unclassified Tyzzerella (metagenomic species pangenome msp_0767)
Subsystem of Gut microbiome atlas model msp_0767, a genome-scale metabolic model of unclassified Tyzzerella (metagenomic species pangenome msp_0767). It holds 10 reactions.
The model file names no subsystems; reactions are grouped by the subsystem or pathway that their identifiers have in BiGG, VMH, KEGG or MetaCyc, so a group may be only a fragment of its pathway.

reaction | equation | compartment | EC | gene rule | PMID
rxn00907: 5,10-methylenetetrahydrofolate:NADP+ oxidoreductase | NADP + 5-10-Methylenetetrahydrofolate <=> NADPH + 5-10-Methenyltetrahydrofolate | cytosol | 1.5.1.5 | - | -
rxn01211: 5,10-Methenyltetrahydrofolate 5-hydrolase(decyclizing) | H2O + 5-10-Methenyltetrahydrofolate <=> H+ + 10-Formyltetrahydrofolate | cytosol | 3.5.4.9, 6.3.4.3 | - | -
rxn06538: 10-Formyltetrahydrofolate:L-methionyl-tRNA N-formyltransferase | 10-Formyltetrahydrofolate + L-Methionyl-tRNA => H+ + Tetrahydrofolate + N-Formylmethionyl-tRNA | cytosol | 2.1.2.9 | - | -
rxn00690: Formate:tetrahydrofolate ligase (ADP-forming) | ATP + Formate + Tetrahydrofolate => ADP + Phosphate + 10-Formyltetrahydrofolate | cytosol | 3.5.4.9, 6.3.4.3 | - | -
rxn14120: 5,6,7,8-Tetrahydrofolate:NAD+ oxidoreductase | 2 NAD + Tetrahydrofolate <=> 2 NADH + 2 H+ + Folate | cytosol | 1.5.1.3 | - | -
rxn01652: S-Aminomethyldihydrolipoylprotein:(6S)-tetrahydrofolate | H2O + 5-10-Methenyltetrahydrofolate <=> H+ + 5-Formyltetrahydrofolate | cytosol | 2.1.2.10 | - | -
rxn01653: 5-Formyltetrahydrofolate cyclo-ligase (ADP-forming) | ATP + 5-Formyltetrahydrofolate => ADP + Phosphate + 5-10-Methenyltetrahydrofolate | cytosol | 6.3.3.2 | - | -
rxn03005 | H2O + 5-10-Methenyltetrahydrofolate + GAR => 2 H+ + Tetrahydrofolate + N-Formyl-GAR | cytosol | 2.1.2.2 | - | -
rxn00910: 5-methyltetrahydrofolate:NADP+ oxidoreductase | NADPH + H+ + 5-10-Methylenetetrahydrofolate => NADP + 5-Methyltetrahydrofolate | cytosol | 1.5.1.20, 1.7.99.5 | - | -
rxn04954: 5-methyltetrahydrofolate:NAD+ oxidoreductase | NADH + H+ + 5-10-Methylenetetrahydrofolate => NAD + 5-Methyltetrahydrofolate | cytosol | 1.5.1.20 | - | -